Organism: Solanum tuberosum
Source: MapMan bin assignment (Mercator4 v7, UniTato)

Subgroup 1 (3):
Soltu.DM.06G003200 Soltu.DM.06G003320 Soltu.DM.06G003350

2 (1):
Soltu.DM.12G027510

MapMan bin: 4 > 5 > 3 > 1
Identifier: 4.5.3.1
Parent bin: Amino acid metabolism > shikimate group amino acid biosynthesis > tryptophan biosynthesis
Child terms with annotated genes: 4 > 5 > 3 > 1 > 1 (3); 4 > 5 > 3 > 1 > 2 (1)
